Organism: Quercus lobata
Source: MapMan bin assignment (PLAZA 5.0)

Genes assigned to this bin (3):
- QL02p038768
- QL02p037802
- LOC115977561 (60S ribosomal protein L3-like)

MapMan bin: Protein biosynthesis > ribosome biogenesis > large ribosomal subunit (LSU) > LSU proteome > component RPL3
Identifier: 17.1.2.1.1
Parent bin: Protein biosynthesis > ribosome biogenesis > large ribosomal subunit (LSU) > LSU proteome
